# Sulfur relay system - Dyadobacter chenwenxiniae
KEGG pathway dcn04122
Organism: Dyadobacter chenwenxiniae (Prokaryotes > Bacteria > Bacteroidota > Dyadobacter)
The steps and any description are KEGG's general ones. This genome's genes are matched to them by orthology.
Class: Genetic Information Processing > Folding, sorting and degradation

Ubiquitin and ubiquitin-like proteins (Ubls) are signalling messengers that control many cellular functions, such as cell proliferation, apoptosis, and DNA repair. It is suggested that Ub-protein modification evolved from prokaryotic sulfurtransfer systems. Molybdenum cofactor (Moco) and thiamin are sulfur-containing cofactors whose biosynthesis includes a key sulfur transfer step that uses unique sulfur carrier proteins, MoaD and ThiS. Ubiquitin, MoaD, and ThiS are all structurally related proteins whose C-termini are activated through adenylation by homologous E1-like enzymes. s2T biosynthesis may share similar chemistry with Moco and thiamin synthesis. In Saccharomyces cerevisiae, Urm1 and Uba4 function as part of a ubl protein conjugation system, though they have sequence homology to bacterial sulfur-transfer enzymes and the ability to function in sulfur transfer.

Interactions and regulation (reference wiring, genes placed by orthology):
MUK70_02865 [iscS]/MUK70_15705 [iscS]/MUK70_20045 [iscS] activates MUK70_09150 [TST].
MUK70_27620 [moaD] binds MUK70_12440 [moeZR].
MUK70_27620 [moaD] activates MUK70_27625 [MOCS2B].
MUK70_02865 [iscS]/MUK70_15705 [iscS]/MUK70_20045 [iscS] activates MUK70_12440 [moeZR].

Genes:
MUK70_02865: cysteine desulfurase [K04487; EC 2.8.1.7]
MUK70_15705: IscS subfamily cysteine desulfurase [K04487; EC 2.8.1.7]
MUK70_20045: cysteine desulfurase [K04487; EC 2.8.1.7]
MUK70_09150: sulfurtransferase [K01011; EC 2.8.1.1, 2.8.1.2]
mnmA (MUK70_29690): tRNA 2-thiouridine(34) synthase MnmA [K00566; EC 2.8.1.13]
MUK70_27625: molybdenum cofactor biosynthesis protein MoaE [K03635; EC 2.8.1.12]
moaA (MUK70_27635): GTP 3',8-cyclase MoaA [K03639; EC 4.1.99.22]
MUK70_27620: MoaD/ThiS family protein [K03636]
MUK70_12440: HesA/MoeB/ThiF family protein [K21147; EC 2.7.7.80, 2.7.7.-, 2.8.1.11, 2.8.1.-]
thiS (MUK70_12415): sulfur carrier protein ThiS [K03154]
